Organism: Malus domestica
Source: MapMan bin assignment (PLAZA 5.0)

Nicotinate N-methyltransferase (1):
MD12G1103500

MapMan bin: Coenzyme metabolism > NAD/NADP biosynthesis > NAD homeostasis
Identifier: 7.9.6
Parent bin: Coenzyme metabolism > NAD/NADP biosynthesis
Child terms with annotated genes: Coenzyme metabolism > NAD/NADP biosynthesis > NAD homeostasis > nicotinate N-methyltransferase (1)
